Organism: Sulfurimonas crateris. Proteins placed by automatic annotation (unreviewed entries).

Sub-pathway: L-serine from 3-phospho-D-glycerate
Step 1 of 3: phosphoglycerate dehydrogenase (EC 1.1.1.95). Genes: FCU45_03440 (A0A4U2ZA18)
  (2R)-3-phosphoglycerate + NAD(+) = 3-phosphooxypyruvate + NADH + H(+) [RHEA:12641]
Step 3 of 3: phosphoserine phosphatase (EC 3.1.3.3). Genes: serB (FCU45_08560, A0A4V5TLT1)
  O-phospho-L-serine + H2O = L-serine + phosphate [RHEA:21208]
  O-phospho-D-serine + H2O = D-serine + phosphate [RHEA:24873]

Pathway: L-serine biosynthesis (amino-acid biosynthesis) in Sulfurimonas crateris.
